Organism: Populus trichocarpa
Source: MapMan bin assignment (PLAZA 5.0)

Genes assigned to this bin (3):
- LOC18107206 (ribonucleoside-diphosphate reductase small chain)
- LOC7481626 (ribonucleoside-diphosphate reductase small chain A)
- LOC7456235 (ribonucleoside-diphosphate reductase small chain)

MapMan bin: Nucleotide metabolism > deoxynucleotides > biosynthesis > ribonucleoside-diphosphate reductase heterodimer > small subunit
Identifier: 6.3.1.1.2
Parent bin: Nucleotide metabolism > deoxynucleotides > biosynthesis > ribonucleoside-diphosphate reductase heterodimer
